AGORA2 Lactobacillus johnsonii ERR2221205: Folate metabolism
Organism: Lactobacillus johnsonii ERR2221205
11 reactions and 6 genes.
Reactions are grouped by the subsystem they have in other AGORA2 strains.

reaction | equation | compartment | EC | gene rule | PMID
DHFS: dihydrofolate synthase | ATP + Dihydropteroate + L-glutamate -> ADP + 7,8-Dihydrofolate + proton + hydrogenphosphate | cytoplasm | 6.3.2.12 | ERR2221205.contigs.RAST.CDS.587 and ERR2221205.contigs.RAST.CDS.587 | -
DHFOR2: dihydrofolate reductase | 7,8-Dihydrofolate + Nicotinamide adenine dinucleotide phosphate <-> Folate + Nicotinamide adenine dinucleotide phosphate - reduced | cytoplasm | 1.5.1.3 | ERR2221205.contigs.RAST.CDS.1732 | -
DHFR: Dihydrofolate Reductase | 7,8-Dihydrofolate + proton + Nicotinamide adenine dinucleotide phosphate - reduced <-> Nicotinamide adenine dinucleotide phosphate + 5,6,7,8-Tetrahydrofolate | cytoplasm | 1.5.1.3 | ERR2221205.contigs.RAST.CDS.1732 | -
FPGS_tm: TetrahydrofolateL-glutamate gamma-ligase (ADP-forming) | ATP + L-glutamate + 5,6,7,8-Tetrahydrofolate -> ADP + proton + hydrogenphosphate + Tetrahydrofolyl-[Glu](2) | cytoplasm | 6.3.2.17 | ERR2221205.contigs.RAST.CDS.587 and ERR2221205.contigs.RAST.CDS.587 | -
FTHFL: Formate-Tetrahydrofolate Ligase | ATP + Formate + 5,6,7,8-Tetrahydrofolate -> 10-Formyltetrahydrofolate + ADP + hydrogenphosphate | cytoplasm | 6.3.2.17 | ERR2221205.contigs.RAST.CDS.1832 | -
FPGS7: Folylpolyglutamate Synthetase (10Fthf) | 10-Formyltetrahydrofolate + ATP + 4 L-glutamate -> 10-formyltetrahydrofolate-[Glu](5) + ADP + 3 Water + proton + hydrogenphosphate | cytoplasm | 6.3.2.17 | ERR2221205.contigs.RAST.CDS.587 and ERR2221205.contigs.RAST.CDS.587 | -
FTHFD: formyltetrahydrofolate deformylase | 10-Formyltetrahydrofolate + Water -> Formate + proton + 5,6,7,8-Tetrahydrofolate | cytoplasm | 3.5.1.10 | - | -
MTHFC: Methenyltetrahydrofolate Cyclohydrolase | Water + 5,10-Methenyltetrahydrofolate <-> 10-Formyltetrahydrofolate + proton | cytoplasm | 3.5.4.9 | ERR2221205.contigs.RAST.CDS.1832 or ((ERR2221205.contigs.RAST.CDS.1874 or ERR2221205.contigs.RAST.CDS.1805) and (ERR2221205.contigs.RAST.CDS.1805 or ERR2221205.contigs.RAST.CDS.1874)) | -
FTHFCL: 5-Formethyltetrahydrofolate Cyclo-Ligase | 5-formyltetrahydrofolate(2-) + ATP -> ADP + 5,10-Methenyltetrahydrofolate + hydrogenphosphate | cytoplasm | 6.3.3.2 | ERR2221205.contigs.RAST.CDS.1602 | -
MTHFD: Methylenetetrahydrofolate Dehydrogenase (NADP) | 5,10-Methylenetetrahydrofolate + Nicotinamide adenine dinucleotide phosphate <-> 5,10-Methenyltetrahydrofolate + Nicotinamide adenine dinucleotide phosphate - reduced | cytoplasm | 1.5.1.5 | (ERR2221205.contigs.RAST.CDS.1805 or ERR2221205.contigs.RAST.CDS.1874) and (ERR2221205.contigs.RAST.CDS.1805 or ERR2221205.contigs.RAST.CDS.1874) | -
METFR: methylenetetrahydrofolate reductase NADPH2 | 5-Methyltetrahydrofolate + Nicotinamide adenine dinucleotide phosphate <-> 2 proton + 5,10-Methylenetetrahydrofolate + Nicotinamide adenine dinucleotide phosphate - reduced | cytoplasm | 1.5.1.20 | - | -

Genes: ERR2221205.contigs.RAST.CDS.1732, ERR2221205.contigs.RAST.CDS.587, ERR2221205.contigs.RAST.CDS.1602, ERR2221205.contigs.RAST.CDS.1832, ERR2221205.contigs.RAST.CDS.1874, ERR2221205.contigs.RAST.CDS.1805